Organism: Lacipirellula limnantheis. Proteins placed by automatic annotation (unreviewed entries).

Sub-pathway: malonyl-CoA from acetyl-CoA
Step 1 of 1: biotin carboxylase (EC 6.3.4.14). Genes: accC (I41_42070, A0A517U307)
  N(6)-biotinyl-L-lysyl-[protein] + hydrogencarbonate + ATP = N(6)-carboxybiotinyl-L-lysyl-[protein] + ADP + phosphate + H(+) [RHEA:13501]
Step 1 of 1: acetyl-CoA carboxytransferase (EC 2.1.3.15). Genes: accD (I41_03840, A0A517TS83), accA (I41_40830, A0A517U2M6)
  N(6)-carboxybiotinyl-L-lysyl-[protein] + acetyl-CoA = N(6)-biotinyl-L-lysyl-[protein] + malonyl-CoA [RHEA:54728]

Pathway: malonyl-CoA biosynthesis (lipid metabolism) in Lacipirellula limnantheis.
